Peptidoglycan biosynthesis in Longimycelium tulufanense

Class: Cell wall biogenesis. Proteins placed by automatic annotation (unreviewed entries).

Member: D-alanine--D-alanine ligase (EC 6.3.2.4). Genes: ddlA (GCM10012275_41470, A0A8J3CGR9), ddlA (GCM10012275_09530, A0A8J3FTJ7)
  2 D-alanine + ATP = D-alanyl-D-alanine + ADP + phosphate + H(+) [RHEA:11224]
Member: UDP-N-acetylmuramate dehydrogenase (EC 1.3.1.98). Genes: murB (GCM10012275_45070, A0A8J3CHB8), murB (GCM10012275_57280, A0A8J3FZD1)
  UDP-N-acetyl-alpha-D-muramate + NADP(+) = UDP-N-acetyl-3-O-(1-carboxyvinyl)-alpha-D-glucosamine + NADPH + H(+) [RHEA:12248]
Member: glutamate racemase (EC 5.1.1.3). Genes: murI (GCM10012275_10050, A0A8J3C8K3)
  L-glutamate = D-glutamate [RHEA:12813]
Member: UDP-N-acetylmuramoyl-L-alanine--D-glutamate ligase (EC 6.3.2.9). Genes: murD (GCM10012275_06130, A0A8J3FUS3)
  UDP-N-acetyl-alpha-D-muramoyl-L-alanine + D-glutamate + ATP = UDP-N-acetyl-alpha-D-muramoyl-L-alanyl-D-glutamate + ADP + phosphate + H(+) [RHEA:16429]
Member: UDP-N-acetylglucosamine 1-carboxyvinyltransferase (EC 2.5.1.7). Genes: murA (GCM10012275_03010, A0A8J3C8R9)
  phosphoenolpyruvate + UDP-N-acetyl-alpha-D-glucosamine = UDP-N-acetyl-3-O-(1-carboxyvinyl)-alpha-D-glucosamine + phosphate [RHEA:18681]
Member: UDP-N-acetylmuramate--L-alanine ligase (EC 6.3.2.8). Genes: murC (GCM10012275_06100, A0A8J3CA75)
  UDP-N-acetyl-alpha-D-muramate + L-alanine + ATP = UDP-N-acetyl-alpha-D-muramoyl-L-alanine + ADP + phosphate + H(+) [RHEA:23372]
Member: UDP-N-acetylmuramoyl-L-alanyl-D-glutamate--2,6-diaminopimelate ligase (EC 6.3.2.13). Genes: murE (GCM10012275_06160, A0A8J3C981)
  UDP-N-acetyl-alpha-D-muramoyl-L-alanyl-D-glutamate + meso-2,6-diaminopimelate + ATP = UDP-N-acetyl-alpha-D-muramoyl-L-alanyl-gamma-D-glutamyl-meso-2,6-diaminopimelate + ADP + phosphate + H(+) [RHEA:23676]
Member: UDP-N-acetylmuramoyl-tripeptide--D-alanyl-D-alanine ligase (EC 6.3.2.10). Genes: murF (GCM10012275_06150, A0A8J3C7W8)
  D-alanyl-D-alanine + UDP-N-acetyl-alpha-D-muramoyl-L-alanyl-gamma-D-glutamyl-meso-2,6-diaminopimelate + ATP = UDP-N-acetyl-alpha-D-muramoyl-L-alanyl-gamma-D-glutamyl-meso-2,6-diaminopimeloyl-D-alanyl-D-alanine + ADP + phosphate + H(+) [RHEA:28374]
Member: phospho-N-acetylmuramoyl-pentapeptide-transferase (EC 2.7.8.13). Genes: mraY (GCM10012275_06140, A0A8J3FSG3)
  UDP-N-acetyl-alpha-D-muramoyl-L-alanyl-gamma-D-glutamyl-meso-2,6-diaminopimeloyl-D-alanyl-D-alanine + di-trans,octa-cis-undecaprenyl phosphate = di-trans,octa-cis-undecaprenyl diphospho-N-acetyl-alpha-D-muramoyl-L-alanyl-D-glutamyl-meso-2,6-diaminopimeloyl-D-alanyl-D-alanine + UMP [RHEA:28386]
Member: undecaprenyldiphospho-muramoylpentapeptide beta-N-acetylglucosaminyltransferase (EC 2.4.1.227). Genes: murG (GCM10012275_06110, A0A8J3FTW1)
  di-trans,octa-cis-undecaprenyl diphospho-N-acetyl-alpha-D-muramoyl-L-alanyl-D-glutamyl-meso-2,6-diaminopimeloyl-D-alanyl-D-alanine + UDP-N-acetyl-alpha-D-glucosamine = di-trans,octa-cis-undecaprenyl diphospho-[N-acetyl-alpha-D-glucosaminyl-(1->4)]-N-acetyl-alpha-D-muramoyl-L-alanyl-D-glutamyl-meso-2,6-diaminopimeloyl-D-alanyl-D-alanine + UDP + H(+) [RHEA:31227]
Member: lipid II isoglutaminyl synthase (glutamine-hydrolyzing) (EC 6.3.5.13); glutaminase (EC 3.5.1.2). Genes: gatD (GCM10012275_33830, A0A8J3FVQ4)
  beta-D-GlcNAc-(1->4)-Mur2Ac(oyl-L-Ala-gamma-D-Glu-L-Lys-D-Ala-D-Ala)-di-trans,octa-cis-undecaprenyl diphosphate + L-glutamine + ATP + H2O = beta-D-GlcNAc-(1->4)-Mur2Ac(oyl-L-Ala-D-isoglutaminyl-L-Lys-D-Ala-D-Ala)-di-trans,octa-cis-undecaprenyl diphosphate + L-glutamate + ADP + phosphate + H(+) [RHEA:57928]
  L-glutamine + H2O = L-glutamate + NH4(+) [RHEA:15889]
Member: lipid II isoglutaminyl synthase (glutamine-hydrolyzing) (EC 6.3.5.13). Genes: murT (GCM10012275_33820, A0A8J3CFA3)
  beta-D-GlcNAc-(1->4)-Mur2Ac(oyl-L-Ala-gamma-D-Glu-L-Lys-D-Ala-D-Ala)-di-trans,octa-cis-undecaprenyl diphosphate + L-glutamine + ATP + H2O = beta-D-GlcNAc-(1->4)-Mur2Ac(oyl-L-Ala-D-isoglutaminyl-L-Lys-D-Ala-D-Ala)-di-trans,octa-cis-undecaprenyl diphosphate + L-glutamate + ADP + phosphate + H(+) [RHEA:57928]
  beta-D-GlcNAc-(1->4)-Mur2Ac(oyl-L-Ala-gamma-D-Glu-L-Lys-D-Ala-D-Ala)-di-trans,octa-cis-undecaprenyl diphosphate + ATP = beta-D-GlcNAc-(1->4)-Mur2Ac(oyl-L-Ala-gamma-D-O-P-Glu-L-Lys-D-Ala-D-Ala)-di-trans,octa-cis-undecaprenyl diphosphate + ADP [RHEA:59488]
  beta-D-GlcNAc-(1->4)-Mur2Ac(oyl-L-Ala-gamma-D-O-P-Glu-L-Lys-D-Ala-D-Ala)-di-trans,octa-cis-undecaprenyl diphosphate + NH4(+) = beta-D-GlcNAc-(1->4)-Mur2Ac(oyl-L-Ala-D-isoglutaminyl-L-Lys-D-Ala-D-Ala)-di-trans,octa-cis-undecaprenyl diphosphate + phosphate + H(+) [RHEA:57932]
Other members. Genes: lprQ (GCM10012275_35760, A0A8J3CFY0), GCM10012275_45110 (A0A8J3FXN1)
